# Teichoic acid biosynthesis - Vescimonas fastidiosa
KEGG pathway vfa00552
Organism: Vescimonas fastidiosa (Prokaryotes > Bacteria > Clostridia > Vescimonas)
The steps and any description are KEGG's general ones. This genome's genes are matched to them by orthology.
Class: Metabolism > Glycan biosynthesis and metabolism

Teichoic acids (TAs) are a class of cell surface glycopolymers found in the cell wall of Gram-positive bacteria. They are anionic polymers consisting of glycerol phosphate (GroP) or ribitol phosphate (RboP) repeat units linked by phosphodiester bonds. There are two types of teichoic acids: wall teichoic acid (WTA), which is attached to peptidoglycan by a disaccharide linkage unit, and lipoteichoic acid (LTA), which is attached to the plasma membrane by the Glc-DAG anchor. The repat units of both WTA and LTA may further be modified by glycosyl residues and/or D-alanine esters, generating structural variations.

## Reactions
- CDP-choline + (FucNAc4N)1 (GalNAc)2 (Glc)1 (Rib-ol)1 (P)1 (PP-Und)1 => (Cho)1 (FucNAc4N)1 (GalNAc)2 (Glc)1 (Rib-ol)1 (P)2 (PP-Und)1. CDP-choline + G13199 <=> CMP + G13200 (R12821, EC 2.7.8.-). Catalysed by lipopolysaccharide cholinephosphotransferase: licD2 (MM35RIKEN_01430).
- di-trans,poly-cis-Undecaprenyl diphosphate => di-trans,poly-cis-Undecaprenyl phosphate. di-trans,poly-cis-Undecaprenyl diphosphate + H2O <=> di-trans,poly-cis-Undecaprenyl phosphate + Orthophosphate (R05627, EC 3.6.1.27). Catalysed by undecaprenyl-diphosphatase: uppP3 (MM35RIKEN_12380).
- UDP-2-acetamido-4-dehydro-2,6-dideoxyglucose => UDP-AATGal. UDP-2-acetamido-4-dehydro-2,6-dideoxyglucose + L-Glutamate <=> UDP-AATGal + 2-Oxoglutarate (R12906, EC 2.6.1.-). Catalysed by UDP-4-amino-4,6-dideoxy-N-acetyl-beta-L-altrosamine / UDP-2-acetamido-4-dehydro-2,6-dideoxyglucose transaminase: MM35RIKEN_12360.
- UDP-D-glucose + 1,2-Diacyl-sn-glycerol => beta-Glc-DAG. UDP-D-glucose + 1,2-Diacyl-sn-glycerol <=> UDP + beta-Glc-DAG (R12898, EC 2.4.1.315). Catalysed by processive 1,2-diacylglycerol beta-glucosyltransferase: MM35RIKEN_19550.
- UDP-D-glucose + beta-Glc-DAG => Glc2-DAG. UDP-D-glucose + beta-Glc-DAG <=> UDP + Glc2-DAG (R12899, EC 2.4.1.315). Catalysed by processive 1,2-diacylglycerol beta-glucosyltransferase: MM35RIKEN_19550.

## Compounds on the reference map, across all species
UDP-N-acetyl-alpha-D-glucosamine; Choline; D-Alanine; CDP-choline; Phosphatidylglycerol; CDP-glycerol; Choline phosphate; 1,2-Diacyl-sn-glycerol; CDP-ribitol; di-trans,poly-cis-Undecaprenyl diphosphate; UDP-2-acetamido-4-dehydro-2,6-dideoxyglucose; di-trans,poly-cis-Undecaprenyl phosphate; N-Acetyl-beta-D-mannosaminyl-(1->4)-N-acetyl-alpha-D-glucosaminyl-diphospho-ditrans,octacis-undecaprenol; UDP-D-glucose; UDP-D-galactose; UDP-N-acetyl-D-glucosamine; UDP-N-acetyl-D-galactosamine; UDP-N-acetyl-D-mannosamine; beta-GlcNAc-P-undecaprenol; N-Acetyl-alpha-D-glucosaminyl-diphospho-ditrans,octacis-undecaprenol; 4-O-[(2R)-1-Glycerophospho]-N-acetyl-beta-D-mannosaminyl-(1->4)-N-acetyl-alpha-D-glucosaminyl-diphospho-ditrans,octacis-undecaprenol; PolyGroP-WTA; alpha-Glycosylated WTA; Und-PP-GlcNAc-ManNAc-GroP-RboP; PolyRboP-WTA; beta-Glycosylated WTA; (Ala)1 (Glc)1 (GlcNAc)1 (Gro)1 (ManNAc)1 (Rib-ol)2 (*)1 (P)3 (PP-Und)1; (GlcNAc)1 (Gro)2 (ManNAc)1 (P)2 (PP-Und)1; (GlcNAc)1 (Gro)2 (ManNAc)1 (Rib-ol)1 (*)1 (P)3 (PP-Und)1; alpha-O-GlcNAcylated WTA; (Ala)1 (GlcNAc)2 (Gro)2 (ManNAc)1 (Rib-ol)1 (*)1 (P)3 (PP-Und)1; beta-O-GlcNAcylated WTA; (Ala)1 (GlcNAc)2 (Gro)2 (ManNAc)1 (Rib-ol)1 (*)1 (P)3 (PP-Und)1; (GlcNAc)2 (Gro)2 (ManNAc)1 (Rib-ol)1 (*)1 (P)3 (PP-Und)1; (Ala)1 (GlcNAc)2 (Gro)2 (ManNAc)1 (Rib-ol)1 (*)1 (P)3 (PP-Und)1; (Ala)1 (Glc)1 (GlcNAc)1 (Gro)2 (ManNAc)1 (*)1 (P)2 (PP-Und)1; beta-Glc-DAG; Glc2-DAG; GroP-Glc2DAG; Polyglycerolphosphate lipoteichoic acid; (DAG)1 (Glc)2 (GlcNAc)1 (Gro)2 (*)1 (P)2; (Ala)1 (DAG)1 (Glc)2 (GlcNAc)1 (Gro)2 (*)1 (P)2; alpha-Glc-DAG; GalGlc-DAG; GroP-Gal-Glc-DAG; Polyglycerolphosphate lipoteichoic acid; Und-P-Gal; (DAG)1 (Gal)2 (Glc)1 (Gro)2 (*)1 (P)2; (Ala)1 (DAG)1 (Gal)2 (Glc)1 (Gro)2 (*)1 (P)2; UDP-AATGal; (FucNAc4N)1 (PP-Und)1; (FucNAc4N)1 (Glc)1 (PP-Und)1; (FucNAc4N)1 (Glc)1 (Rib-ol)1 (P)1 (PP-Und)1; (FucNAc4N)1 (GalNAc)1 (Glc)1 (Rib-ol)1 (P)1 (PP-Und)1; (FucNAc4N)1 (GalNAc)2 (Glc)1 (Rib-ol)1 (P)1 (PP-Und)1; (Cho)1 (FucNAc4N)1 (GalNAc)2 (Glc)1 (Rib-ol)1 (P)2 (PP-Und)1; (Cho)2 (FucNAc4N)1 (GalNAc)2 (Glc)1 (Rib-ol)1 (P)3 (PP-Und)1; (Cho)4 (FucNAc4N)2 (GalNAc)4 (Glc)2 (Rib-ol)2 (*)1 (P)6 (PP-Und)1; (Cho)4 (DAG)1 (FucNAc4N)2 (GalNAc)4 (Glc)3 (Rib-ol)2 (*)1 (P)6

## Related pathways
- Glycerolipid metabolism; Terpenoid backbone biosynthesis
